# Ubiquitin mediated proteolysis - Salvia splendens (scarlet sage)
KEGG pathway sspl04120
Organism: Salvia splendens (scarlet sage) (Eukaryotes > Plants > Eudicots > Mint family)
Genes are placed on KEGG's reference pathway by orthology. The organism may not use every step.
Class: Genetic Information Processing > Folding, sorting and degradation

Protein ubiquitination plays an important role in eukaryotic cellular processes. It mainly functions as a signal for 26S proteasome dependent protein degradation. The addition of ubiquitin to proteins being degraded is performed by a reaction cascade consisting of three enzymes, named E1 (ubiquitin activating enzyme), E2 (ubiquitin conjugating enzyme), and E3 (ubiquitin ligase). Each E3 has specificity to its substrate, or proteins to be targeted by ubiquitination. Many E3s are discovered in eukaryotes and they are classified into four types: HECT type, U-box type, single RING-finger type, and multi-subunit RING-finger type. Multi-subunit RING-finger E3s are exemplified by cullin-Rbx E3s and APC/C. They consist of a RING-finger-containing subunit (RBX1 or RBX2) that functions to bind E2s, a scaffold-like cullin molecule, adaptor proteins, and a target recognizing subunit that binds substrates.

## Genes
* 121750366: ubiquitin-60S ribosomal protein L40 [K02927]
* 121776814: ubiquitin-60S ribosomal protein L40-like [K02927]
* 121744803: ubiquitin-40S ribosomal protein S27a-like [K02977]
* 121748943: ubiquitin-40S ribosomal protein S27a [K02977]
* 121753198: ubiquitin-40S ribosomal protein S27a [K02977]
* 121762219: ubiquitin-40S ribosomal protein S27a-like [K02977]
* 121798546: ubiquitin-40S ribosomal protein S27a-like [K02977]
* 121801802: ubiquitin-40S ribosomal protein S27a-like [K02977]
* 121807417: ubiquitin-40S ribosomal protein S27a [K02977]
* 121759510: SKP1-like protein 1A [K03094]
* 121770730: SKP1-like protein 12 [K03094]
* 121774019: SKP1-like protein 20 [K03094]
* 121774767: SKP1-like protein 20 [K03094]
* 121778810: SKP1-like protein 4 [K03094]
* 121779200: SKP1-like protein 12 [K03094]
* 121779201: SKP1-like protein 14 [K03094]
* 121780248: SKP1-like protein 1A [K03094]
* 121780952: SKP1-like protein 1A [K03094]
* 121780963: SKP1-like protein 1A isoform X1 [K03094]
* 121781708: uncharacterized protein LOC121781708 [K03094]
* 121782326: SKP1-like protein 1B isoform X1 [K03094]
* 121786276: SKP1-like protein 11 [K03094]
* 121790675: SKP1-like protein 1A [K03094]
* 121802734: SKP1-like protein 1A [K03094]
* 121808640: SKP1-like protein 1A [K03094]
* 121747995: ubiquitin-activating enzyme E1 1-like isoform X1 [K03178; EC 6.2.1.45]
* 121761904: ubiquitin-activating enzyme E1 1-like isoform X1 [K03178; EC 6.2.1.45]
* 121764954: ubiquitin-activating enzyme E1 1-like [K03178; EC 6.2.1.45]
* 121787417: ubiquitin-activating enzyme E1 2-like [K03178; EC 6.2.1.45]
* 121789075: LOW QUALITY PROTEIN: ubiquitin-activating enzyme E1 1-like [K03178; EC 6.2.1.45]
* 121768156: cullin-1-like [K03347]
* 121783067: cullin-1-like [K03347]
* 121807981: cullin-1-like [K03347]
* 121741074: anaphase-promoting complex subunit 1-like [K03348]
* 121743500: anaphase-promoting complex subunit 1-like [K03348]
* 121794842: anaphase-promoting complex subunit 2-like isoform X1 [K03349]
* 121798077: anaphase-promoting complex subunit 2-like [K03349]
* 121745437: cell division cycle protein 27 homolog B-like isoform X1 [K03350]
* 121780245: cell division cycle protein 27 homolog B-like [K03350]
* 121782941: cell division cycle protein 27 homolog B-like [K03350]
* 121804551: anaphase-promoting complex subunit 4-like [K03351]
* 121806945: anaphase-promoting complex subunit 4-like [K03351]
* 121741427: anaphase-promoting complex subunit 5-like isoform X1 [K03352]
* 121743583: anaphase-promoting complex subunit 5-like isoform X1 [K03352]
* 121805331: anaphase-promoting complex subunit 6-like [K03353]
* 121809747: anaphase-promoting complex subunit 6-like [K03353]
* 121795912: anaphase-promoting complex subunit 7-like [K03354]
* 121808041: anaphase-promoting complex subunit 7-like [K03354]
* 121761673: anaphase-promoting complex subunit 8-like isoform X1 [K03355]
* 121763758: anaphase-promoting complex subunit 8-like isoform X1 [K03355]
* 121762930: anaphase-promoting complex subunit 10 [K03357]
* 121763736: anaphase-promoting complex subunit 10-like [K03357]
* 121743919: cell division cycle 20.2, cofactor of APC complex-like [K03363]
* 121753315: cell division cycle 20.1, cofactor of APC complex-like [K03363]
* 121763332: cell division cycle 20.2, cofactor of APC complex-like [K03363]
* 121767493: cell division cycle 20.2, cofactor of APC complex-like isoform X1 [K03363]
* 121785038: cell division cycle 20.1, cofactor of APC complex-like isoform X1 [K03363]
* 121794630: cell division cycle 20.2, cofactor of APC complex-like [K03363]
* 121798363: cell division cycle 20.2, cofactor of APC complex-like [K03363]
* 121802410: cell division cycle 20.2, cofactor of APC complex-like [K03363]
* 121805438: cell division cycle 20.2, cofactor of APC complex-like [K03363]
* 121809559: cell division cycle 20.2, cofactor of APC complex-like [K03363]
* 121809653: cell division cycle 20.2, cofactor of APC complex-like [K03363]
* 121746682: RING-box protein 1a [K03868; EC 2.3.2.32]
* 121750403: RING-box protein 1a-like [K03868; EC 2.3.2.32]
* 121783554: RING-box protein 1a-like [K03868; EC 2.3.2.32]
* 121786269: RING-box protein 1a-like isoform X1 [K03868; EC 2.3.2.32]
* 121793382: RING-box protein 1a-like [K03868; EC 2.3.2.32]
* 121801447: RING-box protein 1a-like [K03868; EC 2.3.2.32]
* 121756437: F-box protein SKP2A-like [K03875]
* 121780139: F-box protein SKP2A-like [K03875]
* 121742919: E3 ubiquitin-protein ligase SINAT2-like [K04506; EC 2.3.2.27]
* 121745355: E3 ubiquitin-protein ligase DIS1-like [K04506; EC 2.3.2.27]
* 121748189: E3 ubiquitin-protein ligase SINAT3-like [K04506; EC 2.3.2.27]
* 121751679: E3 ubiquitin-protein ligase SINAT3-like [K04506; EC 2.3.2.27]
* 121751913: E3 ubiquitin-protein ligase SINAT3-like [K04506; EC 2.3.2.27]
* 121755692: E3 ubiquitin-protein ligase DIS1-like [K04506; EC 2.3.2.27]
* 121759217: E3 ubiquitin-protein ligase DIS1-like [K04506; EC 2.3.2.27]
* 121769023: putative E3 ubiquitin-protein ligase SINA-like 6 [K04506; EC 2.3.2.27]
* 121770462: putative E3 ubiquitin-protein ligase SINA-like 6 [K04506; EC 2.3.2.27]
* 121780341: E3 ubiquitin-protein ligase SINAT5-like [K04506; EC 2.3.2.27]
* 121783052: E3 ubiquitin-protein ligase SINAT5-like [K04506; EC 2.3.2.27]
* 121792033: E3 ubiquitin-protein ligase DIS1-like [K04506; EC 2.3.2.27]
* 121792398: E3 ubiquitin-protein ligase SINAT5-like [K04506; EC 2.3.2.27]
* 121792503: E3 ubiquitin-protein ligase SINAT5-like isoform X1 [K04506; EC 2.3.2.27]
* 121794344: E3 ubiquitin-protein ligase SINAT2-like [K04506; EC 2.3.2.27]
* 121794652: E3 ubiquitin-protein ligase SINAT3-like [K04506; EC 2.3.2.27]
* 121795287: E3 ubiquitin-protein ligase SINAT5-like [K04506; EC 2.3.2.27]
* 121798333: E3 ubiquitin-protein ligase SINAT5-like [K04506; EC 2.3.2.27]
* 121798334: E3 ubiquitin-protein ligase SINAT5-like [K04506; EC 2.3.2.27]
* 121798835: E3 ubiquitin-protein ligase SINAT5-like [K04506; EC 2.3.2.27]
* 121799081: E3 ubiquitin-protein ligase SINAT2-like [K04506; EC 2.3.2.27]
* 121803103: E3 ubiquitin-protein ligase SINAT5-like [K04506; EC 2.3.2.27]
* 121807034: E3 ubiquitin-protein ligase SINAT3-like [K04506; EC 2.3.2.27]
* 121810912: E3 ubiquitin-protein ligase SINAT2-like [K04506; EC 2.3.2.27]
* 121769055: ubiquitin-conjugating enzyme E2 34-like [K04554; EC 2.3.2.23]
* 121772154: ubiquitin-conjugating enzyme E2 34-like [K04554; EC 2.3.2.23]
* 121794132: ubiquitin-conjugating enzyme E2 34-like [K04554; EC 2.3.2.23]
* 121797711: ubiquitin-conjugating enzyme E2 34-like isoform X1 [K04554; EC 2.3.2.23]
* 121746696: ubiquitin-conjugating enzyme E2 27-like [K04649; EC 2.3.2.23]
* 121753235: ubiquitin-conjugating enzyme E2 27-like [K04649; EC 2.3.2.23]
* 121805847: ubiquitin-conjugating enzyme E2 27-like [K04649; EC 2.3.2.23]
* 121809848: ubiquitin-conjugating enzyme E2 27-like [K04649; EC 2.3.2.23]
* 121742446: probable ubiquitin-conjugating enzyme E2 C [K06688; EC 2.3.2.23]
* 121745281: probable ubiquitin-conjugating enzyme E2 C isoform X1 [K06688; EC 2.3.2.23]
* 121746532: ubiquitin-conjugating enzyme E2 19-like [K06688; EC 2.3.2.23]
* 121750074: ubiquitin-conjugating enzyme E2 19-like [K06688; EC 2.3.2.23]
* 121742650: ubiquitin-conjugating enzyme E2-17 kDa-like [K06689; EC 2.3.2.23]
* 121746404: ubiquitin-conjugating enzyme E2-17 kDa [K06689; EC 2.3.2.23]
* 121751057: ubiquitin-conjugating enzyme E2 28-like [K06689; EC 2.3.2.23]
* 121753035: ubiquitin-conjugating enzyme E2-17 kDa-like [K06689; EC 2.3.2.23]
* 121762766: ubiquitin-conjugating enzyme E2-17 kDa-like [K06689; EC 2.3.2.23]
* 121766168: ubiquitin-conjugating enzyme E2-17 kDa-like [K06689; EC 2.3.2.23]
* 121773962: ubiquitin-conjugating enzyme E2 10-like [K06689; EC 2.3.2.23]
* 121775395: ubiquitin-conjugating enzyme E2 28-like [K06689; EC 2.3.2.23]
* 121777731: ubiquitin-conjugating enzyme E2 28-like [K06689; EC 2.3.2.23]
* 121780244: ubiquitin-conjugating enzyme E2-17 kDa-like [K06689; EC 2.3.2.23]
* 121780975: ubiquitin-conjugating enzyme E2 28-like [K06689; EC 2.3.2.23]
* 121781816: ubiquitin-conjugating enzyme E2 28-like [K06689; EC 2.3.2.23]
* 121783175: ubiquitin-conjugating enzyme E2-17 kDa-like [K06689; EC 2.3.2.23]
* 121787984: ubiquitin-conjugating enzyme E2 11-like [K06689; EC 2.3.2.23]
* 121788015: ubiquitin-conjugating enzyme E2-17 kDa [K06689; EC 2.3.2.23]
* 121791444: ubiquitin-conjugating enzyme E2-17 kDa-like [K06689; EC 2.3.2.23]
* 121792538: ubiquitin-conjugating enzyme E2 28-like [K06689; EC 2.3.2.23]
* 121802137: ubiquitin-conjugating enzyme E2 11-like [K06689; EC 2.3.2.23]
* 121805398: ubiquitin-conjugating enzyme E2 28-like [K06689; EC 2.3.2.23]
* 121806221: ubiquitin-conjugating enzyme E2 28-like [K06689; EC 2.3.2.23]
* 121806476: ubiquitin-conjugating enzyme E2 11-like isoform X1 [K06689; EC 2.3.2.23]
* 121761454: polyubiquitin-like [K08770]
* 121765814: polyubiquitin 11 [K08770]
* 121773307: polyubiquitin-like [K08770]
* 121777200: polyubiquitin [K08770]
* 121783367: polyubiquitin [K08770]
* 121786044: polyubiquitin-like [K08770]
* 121786442: polyubiquitin [K08770]
* 121804617: polyubiquitin [K08770]
* 121810032: polyubiquitin-like [K08770]
* 121748733: E3 ubiquitin-protein ligase CHIP-like isoform X1 [K09561; EC 2.3.2.27]
* 121763030: E3 ubiquitin-protein ligase CHIP-like [K09561; EC 2.3.2.27]
* 121763312: E3 ubiquitin-protein ligase CHIP-like [K09561; EC 2.3.2.27]
* 121785891: E3 ubiquitin-protein ligase CHIP-like isoform X1 [K09561; EC 2.3.2.27]
* 121763054: DNA damage-binding protein 2 [K10140]
* 121763234: DNA damage-binding protein 2 [K10140]
* 121788334: DNA damage-binding protein 2 [K10140]
* 121741973: E3 ubiquitin-protein ligase COP1-like isoform X1 [K10143; EC 2.3.2.27]
* 121744429: E3 ubiquitin-protein ligase COP1-like isoform X1 [K10143; EC 2.3.2.27]
* 121746799: WD repeat-containing protein RUP2-like [K10143; EC 2.3.2.27]
* 121794686: WD repeat-containing protein RUP2-like [K10143; EC 2.3.2.27]
* 121799360: WD repeat-containing protein RUP2-like [K10143; EC 2.3.2.27]
* 121804475: E3 ubiquitin-protein ligase COP1-like isoform X1 [K10143; EC 2.3.2.27]
* 121805821: E3 ubiquitin-protein ligase COP1-like [K10143; EC 2.3.2.27]
* 121807789: E3 ubiquitin-protein ligase COP1-like [K10143; EC 2.3.2.27]
* 121809462: E3 ubiquitin-protein ligase COP1-like isoform X1 [K10143; EC 2.3.2.27]
* 121741296: probable E3 ubiquitin-protein ligase RZFP34 [K10144; EC 2.3.2.27]
* 121742556: E3 ubiquitin-protein ligase RZFP34-like [K10144; EC 2.3.2.27]
* 121744391: probable E3 ubiquitin-protein ligase RZFP34 isoform X1 [K10144; EC 2.3.2.27]
* 121752126: probable E3 ubiquitin-protein ligase RZFP34 isoform X1 [K10144; EC 2.3.2.27]
* 121762631: E3 ubiquitin-protein ligase RZFP34-like [K10144; EC 2.3.2.27]
* 121765938: E3 ubiquitin-protein ligase RZFP34-like [K10144; EC 2.3.2.27]
* 121781242: E3 ubiquitin-protein ligase MIEL1-like isoform X1 [K10144; EC 2.3.2.27]
* 121790066: E3 ubiquitin-protein ligase RZFP34-like [K10144; EC 2.3.2.27]
* 121793137: E3 ubiquitin-protein ligase MIEL1-like [K10144; EC 2.3.2.27]
* 121793528: E3 ubiquitin-protein ligase RZFP34-like [K10144; EC 2.3.2.27]
* 121793832: E3 ubiquitin-protein ligase MIEL1-like isoform X1 [K10144; EC 2.3.2.27]
* 121795932: E3 ubiquitin-protein ligase MIEL1-like isoform X1 [K10144; EC 2.3.2.27]
* 121801596: E3 ubiquitin-protein ligase RZFP34-like [K10144; EC 2.3.2.27]
* 121801626: E3 ubiquitin-protein ligase MIEL1 isoform X1 [K10144; EC 2.3.2.27]
* 121805822: E3 ubiquitin-protein ligase MIEL1-like isoform X1 [K10144; EC 2.3.2.27]
* 121756140: DNA excision repair protein ERCC-8 [K10570]
* 121757388: DNA excision repair protein ERCC-8 [K10570]
* 121747322: ubiquitin-conjugating enzyme E2 2 [K10573; EC 2.3.2.23]
* 121751249: ubiquitin-conjugating enzyme E2 2 [K10573; EC 2.3.2.23]
* 121763596: ubiquitin-conjugating enzyme E2 2-like [K10573; EC 2.3.2.23]
* 121778438: ubiquitin-conjugating enzyme E2 2 [K10573; EC 2.3.2.23]
* 121780921: ubiquitin-conjugating enzyme E2 2 [K10573; EC 2.3.2.23]
* 121802596: ubiquitin-conjugating enzyme E2 2-like [K10573; EC 2.3.2.23]
* 121807420: ubiquitin-conjugating enzyme E2 2-like [K10573; EC 2.3.2.23]
* 121740922: ubiquitin-conjugating enzyme E2 7-like [K10575; EC 2.3.2.23]
* 121743479: ubiquitin-conjugating enzyme E2 7-like [K10575; EC 2.3.2.23]
* 121762903: ubiquitin-conjugating enzyme E2 7 [K10575; EC 2.3.2.23]
* 121765162: ubiquitin-conjugating enzyme E2 7-like [K10575; EC 2.3.2.23]
* 121750981: ubiquitin-conjugating enzyme E2-23 kDa-like [K10576; EC 2.3.2.23]
* 121754988: ubiquitin-conjugating enzyme E2 4-like [K10576; EC 2.3.2.23]
* 121758099: ubiquitin-conjugating enzyme E2 5-like isoform X1 [K10576; EC 2.3.2.23]
* 121769088: ubiquitin-conjugating enzyme E2-23 kDa-like [K10576; EC 2.3.2.23]
* 121769276: ubiquitin-conjugating enzyme E2 4-like [K10576; EC 2.3.2.23]
* 121770853: ubiquitin-conjugating enzyme E2 5-like [K10576; EC 2.3.2.23]
* 121772298: ubiquitin-conjugating enzyme E2-23 kDa-like [K10576; EC 2.3.2.23]
* 121792529: ubiquitin-conjugating enzyme E2-23 kDa-like [K10576; EC 2.3.2.23]
* 121795228: ubiquitin-conjugating enzyme E2-23 kDa-like [K10576; EC 2.3.2.23]
* 121798790: ubiquitin-conjugating enzyme E2 4-like isoform X1 [K10576; EC 2.3.2.23]
* 121787034: SUMO-conjugating enzyme SCE1-like [K10577]
* 121769309: ubiquitin-conjugating enzyme E2 32-like [K10578; EC 2.3.2.23]
* 121772568: ubiquitin-conjugating enzyme E2 32-like [K10578; EC 2.3.2.23]
* 121801502: ubiquitin-conjugating enzyme E2 32-like [K10578; EC 2.3.2.23]
* 121753191: NEDD8-conjugating enzyme Ubc12 [K10579; EC 2.3.2.34]
* 121761935: NEDD8-conjugating enzyme Ubc12-like isoform X1 [K10579; EC 2.3.2.34]
* 121792717: NEDD8-conjugating enzyme Ubc12 [K10579; EC 2.3.2.34]
* 121745630: ubiquitin-conjugating enzyme E2 36-like [K10580; EC 2.3.2.23]
* 121774005: ubiquitin-conjugating enzyme E2 36 [K10580; EC 2.3.2.23]
* 121775773: ubiquitin-conjugating enzyme E2 36 [K10580; EC 2.3.2.23]
* 121776094: ubiquitin-conjugating enzyme E2 36 [K10580; EC 2.3.2.23]
* 121805552: ubiquitin-conjugating enzyme E2 36-like [K10580; EC 2.3.2.23]
* 121748259: probable ubiquitin-conjugating enzyme E2 23 [K10581; EC 2.3.2.24]
* 121773260: probable ubiquitin-conjugating enzyme E2 26 [K10581; EC 2.3.2.24]
* 121775948: probable ubiquitin-conjugating enzyme E2 26 isoform X1 [K10581; EC 2.3.2.24]
* 121776493: putative ubiquitin-conjugating enzyme E2 38 [K10581; EC 2.3.2.24]
* 121776804: probable ubiquitin-conjugating enzyme E2 23 [K10581; EC 2.3.2.24]
* 121786169: putative ubiquitin-conjugating enzyme E2 38 [K10581; EC 2.3.2.24]
* 121787336: probable ubiquitin-conjugating enzyme E2 23 [K10581; EC 2.3.2.24]
* 121804545: probable ubiquitin-conjugating enzyme E2 24 isoform X1 [K10581; EC 2.3.2.24]
* 121808131: probable ubiquitin-conjugating enzyme E2 24 [K10581; EC 2.3.2.24]
* 121746387: ubiquitin-conjugating enzyme E2 22-like [K10583; EC 2.3.2.23]
* 121753080: ubiquitin-conjugating enzyme E2 22-like [K10583; EC 2.3.2.23]
* 121795795: ubiquitin-conjugating enzyme E2 22-like [K10583; EC 2.3.2.23]
* 121799460: ubiquitin-conjugating enzyme E2 22-like [K10583; EC 2.3.2.23]
* 121747907: E3 ubiquitin-protein ligase UPL7-like [K10588; EC 2.3.2.26]
* 121787123: E3 ubiquitin-protein ligase UPL7-like isoform X1 [K10588; EC 2.3.2.26]
* 121796050: E3 ubiquitin-protein ligase UPL6-like isoform X1 [K10589; EC 2.3.2.26]
* 121799767: E3 ubiquitin-protein ligase UPL6-like [K10589; EC 2.3.2.26]
* 121748407: E3 ubiquitin-protein ligase UPL4-like isoform X1 [K10590; EC 2.3.2.26]
* 121748593: E3 ubiquitin-protein ligase UPL3-like [K10590; EC 2.3.2.26]
* 121787539: E3 ubiquitin-protein ligase UPL3-like isoform X1 [K10590; EC 2.3.2.26]
* 121792213: E3 ubiquitin-protein ligase UPL4-like isoform X1 [K10590; EC 2.3.2.26]
* 121753783: E3 ubiquitin-protein ligase UPL2-like [K10592; EC 2.3.2.26]
* 121756335: E3 ubiquitin-protein ligase UPL1-like isoform X1 [K10592; EC 2.3.2.26]
* 121757131: E3 ubiquitin-protein ligase UPL1-like isoform X1 [K10592; EC 2.3.2.26]
* 121761544: E3 ubiquitin-protein ligase UPL2-like [K10592; EC 2.3.2.26]
* 121764822: E3 ubiquitin-protein ligase UPL2-like [K10592; EC 2.3.2.26]
* 121792768: E3 ubiquitin-protein ligase UPL2-like [K10592; EC 2.3.2.26]
* 121767415: probable ubiquitin conjugation factor E4 [K10597; EC 2.3.2.27]
* 121771262: probable ubiquitin conjugation factor E4 [K10597; EC 2.3.2.27]
* 121768831: peptidyl-prolyl cis-trans isomerase CYP65-like [K10598; EC 5.2.1.8]
* 121772030: peptidyl-prolyl cis-trans isomerase CYP65-like isoform X1 [K10598; EC 5.2.1.8]
* 121773342: pre-mRNA-processing factor 19 homolog 1-like [K10599; EC 2.3.2.27]
* 121805511: pre-mRNA-processing factor 19 homolog 1-like [K10599; EC 2.3.2.27]
* 121806264: pre-mRNA-processing factor 19 homolog 1-like [K10599; EC 2.3.2.27]
* 121769552: ERAD-associated E3 ubiquitin-protein ligase HRD1B-like [K10601; EC 2.3.2.27]
* 121770568: ERAD-associated E3 ubiquitin-protein ligase HRD1B-like isoform X1 [K10601; EC 2.3.2.27]
* 121793498: ERAD-associated E3 ubiquitin-protein ligase HRD1B-like [K10601; EC 2.3.2.27]
* 121801543: ERAD-associated E3 ubiquitin-protein ligase HRD1B-like [K10601; EC 2.3.2.27]
* 121773538: E3 ubiquitin-protein ligase FANCL-like isoform X1 [K10606; EC 2.3.2.27]
* 121775913: E3 ubiquitin-protein ligase FANCL-like isoform X1 [K10606; EC 2.3.2.27]
* 121791455: E3 ubiquitin-protein ligase FANCL-like isoform X1 [K10606; EC 2.3.2.27]
* 121788020: cullin-4-like [K10609]
* 121790489: cullin-4-like [K10609]
* 121805633: cullin-4-like [K10609]
* 121808135: cullin-4-like [K10609]
* 121744753: DNA damage-binding protein 1 [K10610]
* 121755736: DNA damage-binding protein 1 [K10610]
* 121757043: DNA damage-binding protein 1 [K10610]
* 121747013: SUMO-activating enzyme subunit 1A-like isoform X1 [K10684; EC 6.2.1.45]
* 121785916: SUMO-activating enzyme subunit 1A-like [K10684; EC 6.2.1.45]
* 121746844: SUMO-activating enzyme subunit 2-like [K10685; EC 6.2.1.45]
* 121750103: SUMO-activating enzyme subunit 2-like [K10685; EC 6.2.1.45]
* 121783630: NEDD8-activating enzyme E1 catalytic subunit-like isoform X1 [K10686; EC 6.2.1.64]
* 121797418: NEDD8-activating enzyme E1 catalytic subunit-like isoform X1 [K10686; EC 6.2.1.64]
* 121799575: NEDD8-activating enzyme E1 catalytic subunit-like isoform X1 [K10686; EC 6.2.1.64]
* 121808475: NEDD8-activating enzyme E1 catalytic subunit-like [K10686; EC 6.2.1.64]
* 121756294: probable ubiquitin-conjugating enzyme E2 18 [K10688; EC 2.3.2.23, 2.3.2.25]
* 121758839: probable ubiquitin-conjugating enzyme E2 18 [K10688; EC 2.3.2.23, 2.3.2.25]
* 121802639: probable ubiquitin-conjugating enzyme E2 18 [K10688; EC 2.3.2.23, 2.3.2.25]
* 121804424: probable ubiquitin-conjugating enzyme E2 18 [K10688; EC 2.3.2.23, 2.3.2.25]
* 121808598: probable ubiquitin-conjugating enzyme E2 16 [K10688; EC 2.3.2.23, 2.3.2.25]
* 121810085: probable ubiquitin-conjugating enzyme E2 18 [K10688; EC 2.3.2.23, 2.3.2.25]
* 121749800: constitutive photomorphogenesis protein 10-like [K20217; EC 2.3.2.23]
